DUMP biosynthesis in Edaphobacter modestus

Class: Pyrimidine metabolism. Proteins placed by automatic annotation (unreviewed entries).

Sub-pathway: dUMP from dCTP (dUTP route)
Step 1 of 2: dCTP deaminase (EC 3.5.4.13). Genes: dcd (BDD14_4773, A0A4Q7YYS4)
  dCTP + H2O + H(+) = dUTP + NH4(+) [RHEA:22680]
